Protein biosynthesis > organelle machinery > mitochondrial ribosome > small ribosomal subunit proteome > component mtRPS2
Brassica rapa, MapMan bin assignment (PLAZA 5.0)

Identifier: 17.7.1.2.1
Parent bin: Protein biosynthesis > organelle machinery > mitochondrial ribosome > small ribosomal subunit proteome

Genes assigned to this bin (2):
- BraA03t12505Z
- BraA05t23110Z
